Organism: Mycobacterium numidiamassiliense. Proteins placed by automatic annotation (unreviewed entries).

Member: UDP-N-acetylmuramate dehydrogenase (EC 1.3.1.98). Genes: murB (MNAB215_1022, A0A2U3P500)
  UDP-N-acetyl-alpha-D-muramate + NADP(+) = UDP-N-acetyl-3-O-(1-carboxyvinyl)-alpha-D-glucosamine + NADPH + H(+) [RHEA:12248]
Member: glutamate racemase (EC 5.1.1.3). Genes: murI (MNAB215_3767, A0A2U3PCR7)
  L-glutamate = D-glutamate [RHEA:12813]
Member: UDP-N-acetylmuramoyl-L-alanine--D-glutamate ligase (EC 6.3.2.9). Genes: MNAB215_4440 (A0A2U3PEN8)
  UDP-N-acetyl-alpha-D-muramoyl-L-alanine + D-glutamate + ATP = UDP-N-acetyl-alpha-D-muramoyl-L-alanyl-D-glutamate + ADP + phosphate + H(+) [RHEA:16429]
Member: UDP-N-acetylmuramate--L-alanine ligase (EC 6.3.2.8). Genes: MNAB215_4443 (A0A2U3PEM5)
  UDP-N-acetyl-alpha-D-muramate + L-alanine + ATP = UDP-N-acetyl-alpha-D-muramoyl-L-alanine + ADP + phosphate + H(+) [RHEA:23372]
Member: peptidoglycan glycosyltransferase (EC 2.4.99.28). Genes: MNAB215_4441 (A0A2U3PEN9)
  [GlcNAc-(1->4)-Mur2Ac(oyl-L-Ala-gamma-D-Glu-L-Lys-D-Ala-D-Ala)](n)-di-trans,octa-cis-undecaprenyl diphosphate + beta-D-GlcNAc-(1->4)-Mur2Ac(oyl-L-Ala-gamma-D-Glu-L-Lys-D-Ala-D-Ala)-di-trans,octa-cis-undecaprenyl diphosphate = [GlcNAc-(1->4)-Mur2Ac(oyl-L-Ala-gamma-D-Glu-L-Lys-D-Ala-D-Ala)](n+1)-di-trans,octa-cis-undecaprenyl diphosphate + di-trans,octa-cis-undecaprenyl diphosphate + H(+) [RHEA:23708]
Member: UDP-N-acetylmuramoyl-tripeptide--D-alanyl-D-alanine ligase (EC 6.3.2.10). Genes: murF (MNAB215_4438, A0A2U3PEQ2)
  D-alanyl-D-alanine + UDP-N-acetyl-alpha-D-muramoyl-L-alanyl-gamma-D-glutamyl-meso-2,6-diaminopimelate + ATP = UDP-N-acetyl-alpha-D-muramoyl-L-alanyl-gamma-D-glutamyl-meso-2,6-diaminopimeloyl-D-alanyl-D-alanine + ADP + phosphate + H(+) [RHEA:28374]
Member: lipid II isoglutaminyl synthase (glutamine-hydrolyzing) (EC 6.3.5.13); glutaminase (EC 3.5.1.2). Genes: gatD (MNAB215_2116, A0A2U3P837)
  beta-D-GlcNAc-(1->4)-Mur2Ac(oyl-L-Ala-gamma-D-Glu-L-Lys-D-Ala-D-Ala)-di-trans,octa-cis-undecaprenyl diphosphate + L-glutamine + ATP + H2O = beta-D-GlcNAc-(1->4)-Mur2Ac(oyl-L-Ala-D-isoglutaminyl-L-Lys-D-Ala-D-Ala)-di-trans,octa-cis-undecaprenyl diphosphate + L-glutamate + ADP + phosphate + H(+) [RHEA:57928]
  L-glutamine + H2O = L-glutamate + NH4(+) [RHEA:15889]
Member: lipid II isoglutaminyl synthase (glutamine-hydrolyzing) (EC 6.3.5.13). Genes: murT (MNAB215_2117, A0A2U3P832)
  beta-D-GlcNAc-(1->4)-Mur2Ac(oyl-L-Ala-gamma-D-Glu-L-Lys-D-Ala-D-Ala)-di-trans,octa-cis-undecaprenyl diphosphate + L-glutamine + ATP + H2O = beta-D-GlcNAc-(1->4)-Mur2Ac(oyl-L-Ala-D-isoglutaminyl-L-Lys-D-Ala-D-Ala)-di-trans,octa-cis-undecaprenyl diphosphate + L-glutamate + ADP + phosphate + H(+) [RHEA:57928]
  beta-D-GlcNAc-(1->4)-Mur2Ac(oyl-L-Ala-gamma-D-Glu-L-Lys-D-Ala-D-Ala)-di-trans,octa-cis-undecaprenyl diphosphate + ATP = beta-D-GlcNAc-(1->4)-Mur2Ac(oyl-L-Ala-gamma-D-O-P-Glu-L-Lys-D-Ala-D-Ala)-di-trans,octa-cis-undecaprenyl diphosphate + ADP [RHEA:59488]
  beta-D-GlcNAc-(1->4)-Mur2Ac(oyl-L-Ala-gamma-D-O-P-Glu-L-Lys-D-Ala-D-Ala)-di-trans,octa-cis-undecaprenyl diphosphate + NH4(+) = beta-D-GlcNAc-(1->4)-Mur2Ac(oyl-L-Ala-D-isoglutaminyl-L-Lys-D-Ala-D-Ala)-di-trans,octa-cis-undecaprenyl diphosphate + phosphate + H(+) [RHEA:57932]
Other members. Genes: MNAB215_1021 (A0A2U3P534), MNAB215_1202 (A0A2U3P5L6), MNAB215_1346 (A0A2U3P5X4), MNAB215_1464 (A0A2U3P691), MNAB215_3897 (A0A2U3PD23), MNAB215_4437 (A0A2U3PEP0)

Pathway: peptidoglycan biosynthesis (cell wall biogenesis) in Mycobacterium numidiamassiliense.
